Hexose metabolism in Homarus americanus

Class: Carbohydrate metabolism. Proteins placed by automatic annotation (unreviewed entries).

Member: hexokinase (EC 2.7.1.1); glucokinase (EC 2.7.1.2). Genes: HK1-L (Hamer_G015271, A0A8J5TLT2)
  D-glucose + ATP = D-glucose 6-phosphate + ADP + H(+) [RHEA:17825]
  a D-hexose + ATP = a D-hexose 6-phosphate + ADP + H(+) [RHEA:22740]
  D-fructose + ATP = D-fructose 6-phosphate + ADP + H(+) [RHEA:16125]
Member: hexokinase (EC 2.7.1.1); glucokinase (EC 2.7.1.2). Genes: Hex-t2-L (Hamer_G003329, A0A8J5T9V0)
  D-glucose + ATP = D-glucose 6-phosphate + ADP + H(+) [RHEA:17825]
  a D-hexose + ATP = a D-hexose 6-phosphate + ADP + H(+) [RHEA:22740]
  D-fructose + ATP = D-fructose 6-phosphate + ADP + H(+) [RHEA:16125]
  D-mannose + ATP = D-mannose 6-phosphate + ADP + H(+) [RHEA:11028]
